Organism: Streptomyces chartreusis. Proteins placed by automatic annotation (unreviewed entries).

Sub-pathway: menaquinol from 1,4-dihydroxy-2-naphthoate
Step 2 of 2: demethylmenaquinone methyltransferase (EC 2.1.1.163). Genes: menG (HUT05_20500, A0A7H8T961)
  a 2-demethylmenaquinol + S-adenosyl-L-methionine = a menaquinol + S-adenosyl-L-homocysteine + H(+) [RHEA:42640]

Not placed at a step:
Member: futalosine hydrolase (EC 3.2.2.26). Genes: mqnB (HUT05_27055, A0A7H8TBF6)
  futalosine + H2O = dehypoxanthine futalosine + hypoxanthine [RHEA:25904]
Member: aminodeoxyfutalosine synthase (EC 2.5.1.120). Genes: mqnE (HUT05_20645, A0A7H8T7V3)
  3-[(1-carboxyvinyl)-oxy]benzoate + S-adenosyl-L-methionine + H2O = 6-amino-6-deoxyfutalosine + hydrogencarbonate + L-methionine + H(+) [RHEA:33075]
Member: cyclic dehypoxanthinyl futalosine synthase (EC 1.21.98.1). Genes: mqnC (HUT05_20530, A0A7H8T848)
  dehypoxanthine futalosine + S-adenosyl-L-methionine = cyclic dehypoxanthinylfutalosinate + 5'-deoxyadenosine + L-methionine + H(+) [RHEA:33083]
Member: 5,8-dihydroxy-2-naphthoate synthase (EC 4.1.99.29). Genes: mqnD (HUT05_27050, A0A7H8TB17)
  cyclic dehypoxanthinylfutalosinate = 1,4-dihydroxy-6-naphthoate + dihydroxyacetone [RHEA:33087]
Member: chorismate dehydratase (EC 4.2.1.151). Genes: mqnA (HUT05_20545, A0A7H8T820)
  chorismate = 3-[(1-carboxyvinyl)-oxy]benzoate + H2O [RHEA:40051]
Other members. Genes: menC (HUT05_29960, A0A7H8TDV7)

Pathway: menaquinone biosynthesis (quinol/quinone metabolism) in Streptomyces chartreusis.
